A KEGG organism pathway
Organism: Mirounga angustirostris (Northern elephant seal) (Eukaryotes > Animals > Mammals > Carnivora)
Projected from a reference pathway through KEGG orthologs, so not all of it need apply to this organism.
Only part of this genome's gene assignments is listed here.

[Genes]
* ACTB (123844897): actin beta/gamma 1 [K05692]
* ACTG1 (123853674): actin beta/gamma 1 [K05692]
* MYL1 (123838897): myosin light chain 1 [K05738]
* 123838838: tubulin alpha-4A chain [K07374]
* 123842630: tubulin alpha-1B chain [K07374]
* 123846013: tubulin alpha-8 chain isoform X1 [K07374]
* 135364433: tubulin alpha-1A chain [K07374]
* TUBB4A (123834177): tubulin beta [K07375]
* TUBB2B (123837235): tubulin beta [K07375]
* TUBB (123837541): tubulin beta [K07375]
* TUBB2A (123842677): tubulin beta [K07375]
* TUBB4B (123850182): tubulin beta [K07375]
* TUBB1 (123851935): tubulin beta [K07375]
* TUBB6 (123852780): tubulin beta [K07375]
* 123855970: tubulin beta [K07375]
* MYO3B (123839105): myosin III [K08834; EC 2.7.11.1]
* MYO3A (123841467): myosin III [K08834; EC 2.7.11.1]
* TPM3 (123845730): tropomyosin 3 [K09290]
* 123852604: tropomyosin 3 [K09290]
* MYL2 (123853082): myosin regulatory light chain 2 [K10351]
* MYH9 (123843301): myosin heavy chain 9/10/11/14 [K10352]
* MYH11 (123844487): myosin heavy chain 9/10/11/14 [K10352]
* MYH10 (123854532): myosin heavy chain 9/10/11/14 [K10352]
* MYH14 (123855895): myosin heavy chain 9/10/11/14 [K10352]
* ACTA1 (123846444): actin, alpha skeletal muscle [K10354]
* MYO5B (123853237): myosin V [K10357]
* MYO5A (123861197): myosin V [K10357]
* MYO5C (123861199): myosin V [K10357]
* MYO6 (123837865): myosin VI [K10358]
* MYO7A (123857547): myosin VIIa [K10359]
* MYO15A (123853576): myosin XV [K10361]
* MYO15B (123854686): myosin XV [K10361]
* MYO18B (123852961): myosin XVIII [K10362]
* MYO18A (123854338): myosin XVIII [K10362]
* CAPZA2 (123835363): F-actin-capping protein subunit alpha [K10364]
* CAPZA3 (123839576): F-actin-capping protein subunit alpha [K10364]
* CAPZA1 (123859257): F-actin-capping protein subunit alpha [K10364]
* CAPZB (123860011): F-actin-capping protein subunit beta [K10365]
* TNNI1 (123846036): troponin I, slow skeletal muscle [K10371]
* TNNT1 (123841881): troponin T, slow skeletal muscle [K10372]
* TPM1 (123861127): tropomyosin 1 [K10373]
* TPM4 (123833979): tropomyosin 4 [K10375]
* 123854717: tubulin gamma [K10389]
* TUBG1 (123854718): tubulin gamma [K10389]
* TUBD1 (123854205): tubulin delta [K10390]
* TUBE1 (123836366): tubulin epsilon [K10391]
* KIF1A (123838262): kinesin family member 1 [K10392]
* KIF1C (123854568): kinesin family member 1 [K10392]
* KIF1B (123860089): kinesin family member 1 [K10392]
* KIF3A (123856205): kinesin family member 3A [K10394]
* KIF4A (123847337): kinesin family member 4 [K10395]
* KIF5A (123839369): kinesin family member 5 (plus-end-directed kinesin ATPase) [K10396; EC 5.6.1.3]
* KIF5C (123839420): kinesin family member 5 (plus-end-directed kinesin ATPase) [K10396; EC 5.6.1.3]
* KIF5B (123844146): kinesin family member 5 (plus-end-directed kinesin ATPase) [K10396; EC 5.6.1.3]
* KIF12 (123849242): kinesin family member 12 [K10399]
* KIF15 (123833886): kinesin family member 15 [K10400]
* KIF18A (123858004): kinesin family member 18A [K10401]
* KIF20B (123846661): kinesin family member 20 [K10402]
* KIF20A (123856872): kinesin family member 20 [K10402]
* KIF22 (123844621): kinesin family member 22 [K10403]
* KIF26B (123846308): kinesin family member 26 [K10404]
* KIF26A (123861958): kinesin family member 26 [K10404]
* KIFC1 (123837636): kinesin family member C1 (minus-end-directed kinesin ATPase) [K10405; EC 5.6.1.4]
* KIFC3 (123855419): kinesin family member C2/C3 [K10406]
* KIFC2 (123858622): kinesin family member C2/C3 [K10406]
* KLC4 (123840277): kinesin light chain [K10407]
* KLC3 (123855762): kinesin light chain [K10407]
* KLC2 (123856928): kinesin light chain [K10407]
* KLC1 (123861953): kinesin light chain [K10407]
* DNAH1 (123833733): dynein axonemal heavy chain [K10408]
* DNAH5 (123836005): dynein axonemal heavy chain [K10408]
* DNAH11 (123836158): dynein axonemal heavy chain [K10408]
* DNAH8 (123837281): dynein axonemal heavy chain [K10408]
* DNAH7 (123838528): dynein axonemal heavy chain [K10408]
* DNAH3 (123844526): dynein axonemal heavy chain [K10408]
* DNAH14 (123847018): dynein axonemal heavy chain [K10408]
* DNAH6 (123851123): dynein axonemal heavy chain [K10408]
* DNAH10 (123852458): dynein axonemal heavy chain [K10408]
* DNAH17 (123853710): dynein axonemal heavy chain [K10408]
* DNAH2 (123854558): dynein axonemal heavy chain [K10408]
* DNAH9 (123854790): dynein axonemal heavy chain [K10408]
* DNAH12 (123863008): dynein axonemal heavy chain [K10408]
* DNAL1 (123861769): dynein axonemal light chain 1 [K10411]
* DYNC1H1 (123861929): dynein cytoplasmic 1 heavy chain [K10413]
* DYNC1I1 (123835547): dynein cytoplasmic 1 intermediate chain [K10415]
* DYNC1I2 (123839302): dynein cytoplasmic 1 intermediate chain [K10415]
* DYNC2LI1 (123851366): dynein cytoplasmic 2 light intermediate chain [K10417]
* 123835878: dynein light chain LC8-type [K10418]
* 123846662: dynein light chain LC8-type [K10418]
* DYNLL1 (123853003): dynein light chain LC8-type [K10418]
* DYNLL2 (123854177): dynein light chain LC8-type [K10418]
* DYNLRB1 (123851704): dynein light chain roadblock-type [K10419]
* DYNLRB2 (123855240): dynein light chain roadblock-type [K10419]
* DYNLT1 (123836783): dynein light chain Tctex-type 1/3 [K10420]
* DYNLT3 (123845501): dynein light chain Tctex-type 1/3 [K10420]
* DCTN2 (123843595): dynactin 2 [K10424]
* DCTN3 (123849736): dynactin 3 [K10425]
* DCTN4 (123863260): dynactin 4 [K10426]
* DCTN5 (123844557): dynactin 5 [K10427]
* DCTN6 (123847907): dynactin 6 [K10428]
* DNAI2 (123841544): dynein axonemal intermediate chain 2 [K11143]
* CENPE (123848883): centromeric protein E [K11498]
* TNNC2 (123850634): troponin C, skeletal muscle [K12042]
* TNNI2 (123856327): troponin I, fast skeletal muscle [K12043]
* TNNT2 (123846038): troponin T, cardiac muscle [K12045]
* ACTC1 (123861367): actin, alpha cardiac muscle [K12314]
* MYO10 (123834186): myosin X [K12559]
* MYL3 (123833866): myosin light chain 3 [K12749]
* MYL4 (123853898): myosin light chain 4 [K12750]
* MYL6B (123843639): myosin light chain 6 [K12751]
* MYL6 (123843640): myosin light chain 6 [K12751]
* MYL5 (123848797): myosin regulatory light chain 5 [K12753]
* MYL7 (123835867): myosin regulatory light chain 7 [K12754]
* MYL9 (123851744): myosin regulatory light chain 9 [K12755]
* MYL10 (123841281): myosin regulatory light chain 10 [K12756]
* 123852734: myosin regulatory light polypeptide 9 isoform X2 [K12757]
* MYL11 (123844628): fast skeletal myosin light chain 2 [K12758]
* STARD9 (123862107): StAR-related lipid transfer protein 9 [K16491]
* HOOK3 (123847990): protein HOOK3 [K16536]
* ACTR1A (123846806): centractin [K16575]
* ACTR1B (123851388): centractin [K16575]
* ACTR10 (123861637): actin-related protein 10 [K16576]
* BICDL1 (123840881): BICD family-like cargo adapter [K16756]
* BICDL2 (123844386): BICD family-like cargo adapter [K16756]
* KIF23 (123861047): kinesin family member 23 [K17387]
* MYO16 (123839278): myosin XVI [K17481]
* MYH6 (123841118): myosin heavy chain 6/7 [K17751]
* 123862148: myosin heavy chain 6/7 [K17751]
* KIF13A (123837214): kinesin family member 13 [K17914]
* KIF13B (123848065): kinesin family member 13 [K17914]
* KIF14 (123846046): kinesin family member 14 [K17915]
* KIF25 (123836554): kinesin family member 25 [K18627]
* KIF7 (123860887): kinesin family member 7 [K18806]
* KIF3B (123851641): kinesin family member 3B [K20196]
* KIF3C (123850891): kinesin family member 3C [K20197]
* MYO7B (123839167): myosin VIIb [K21868]
* KIF21A (123843847): kinesin family member 21 [K24185]
* KIF21B (123846043): kinesin family member 21 [K24185]
* KIF27 (123849595): kinesin family member 27 [K24186]
* 123841031: myosin-1 [K24220]
* DNAI3 (123860321): dynein axonemal intermediate chain 3 [K24722]
* DNAI4 (123859510): dynein axonemal intermediate chain 4 [K24723]
* KIFAP3 (123847002): kinesin-associated protein 3 [K25388]
* DYNLT2 (123836840): dynein light chain Tctex-type 2 [K25419]
* DYNLT4 (123859684): dynein light chain Tctex-type 4 [K25420]
* DYNLT5 (123858335): dynein light chain Tctex-type 5 [K25421]
* MYO19 (123854221): myosin XIX [K25838]
* KIF18B (123854711): kinesin family member 18B [K26156]
* KIF19 (123853808): kinesin family member 19 [K26157]

This pathway is Motor proteins - Mirounga angustirostris (Northern elephant seal).
KEGG pathway mano04814
Class: Cellular Processes > Cell motility
